Pathway: Secondary bile acid biosynthesis - Mycobacterium lacus
KEGG pathway mlj00121
Organism: Mycobacterium lacus (Prokaryotes > Bacteria > Actinomycetota > Mycobacterium)
Derived from the reference map by orthology, which does not show that the pathway is active here.
Only part of this genome's gene assignments is listed here.
Class: Metabolism > Lipid metabolism

The secondary bile acids are derived from the primary bile acids by the enzymatic action of intestinal bacteria through the process of deconjugation and dehydroxylation. The secondary bile acids in humans include deoxycholic acid and lithocholic acid, formed from the 7alpha-dehydroxylation of cholic acid and chenodeoxycholic acid, respectively.

Genes
MLAC_04320: putative oxidoreductase [K00076; EC 1.1.1.159]
MLAC_10490: acid--CoA ligase [K15868; EC 6.2.1.7]
